Vibrio_splendidus_S43_bc38_testmultiplegenomes (TheMEMOLab/SalmonMicrobialGenomeAtlas_SMGA): Methane metabolism
Organism: Vibrio splendidus
6 reactions and 6 genes.
The model file names no subsystems; reactions are grouped by the subsystem or pathway that their identifiers have in BiGG, VMH, KEGG or MetaCyc, so a group may be only a fragment of its pathway.

reaction | equation | compartment | EC | gene rule | PMID
S Formylglutathione hydrolase | H2O + S-Formylglutathione <=> H+ + Reduced glutathione + Formate | cytosol | 3.1.2.12 | Vibrio_splendidus_S43_bc38__testmultiplegenomes.RAST.CDS.4064 | -
S hydroxymethylglutathione synthase | Reduced glutathione + Formaldehyde <=> Hydroxymethylglutathione | cytosol | 4.4.1.22 | unknown gene | -
S hydroxymethylglutathione dehydrogenase | Nicotinamide adenine dinucleotide + Hydroxymethylglutathione <=> H+ + Nicotinamide adenine dinucleotide - reduced + S-Formylglutathione | cytosol | 1.-.-.-, 1.1.1.284 | Vibrio_splendidus_S43_bc38__testmultiplegenomes.RAST.CDS.4063 | -
ATP D fructose 6 phosphate 1 phosphotransferase | ATP + D-Fructose 6-phosphate => H+ + ADP + D-Fructose 1,6-bisphosphate | cytosol | 2.7.1.11 | Vibrio_splendidus_S43_bc38__testmultiplegenomes.RAST.CDS.189 | -
D Fructose 1 6 bisphosphate 1 phosphohydrolase | H2O + D-Fructose 1,6-bisphosphate => Phosphate + D-Fructose 6-phosphate | cytosol | 3.1.3.11 | Vibrio_splendidus_S43_bc38__testmultiplegenomes.RAST.CDS.327 or Vibrio_splendidus_S43_bc38__testmultiplegenomes.RAST.CDS.195 | -
D fructose 1 6 bisphosphate D glyceraldehyde 3 phosphate lyase glycerone phosphate forming | D-Fructose 1,6-bisphosphate <=> Dihydroxyacetone phosphate + Glyceraldehyde 3-phosphate | cytosol | 4.1.2.13 | Vibrio_splendidus_S43_bc38__testmultiplegenomes.RAST.CDS.434 | -